NAD biosynthesis in Aquella oligotrophica DSM 100970

Genome GCF_002892535.1 (Betaproteobacteria); 5 of 9 orthologous groups present.

- NadB, Aspartate oxidase (COG0029; EC 1.4.3.16): CUN60_RS08495 (WP_102951625.1, 526 aa)
  L-aspartate + O2 = iminosuccinate + H2O2
- NadA, Quinolinate synthase (COG0379; EC 2.5.1.72): CUN60_RS10715 (WP_102952036.1, 306 aa)
  iminosuccinate + dihydroxyacetone phosphate = quinolinate + phosphate + 2 H2O + H(+)
- NadC, Nicotinate-nucleotide pyrophosphorylase (COG0157; EC 2.4.2.19): CUN60_RS08890 (WP_102951702.1, 281 aa)
  nicotinate beta-D-ribonucleotide + CO2 + diphosphate = quinolinate + 5-phospho-alpha-D-ribose 1-diphosphate + 2 H(+)
- NadD, Nicotinate mononucleotide adenylyltransferase (COG1057; EC 2.7.7.18): CUN60_RS03270 (WP_102950659.1, 206 aa)
  nicotinate beta-D-ribonucleotide + ATP + H(+) = deamido-NAD(+) + diphosphate
- NadE, NAD+ synthase (COG0171; EC 6.3.1.5): CUN60_RS01335 (WP_245866361.1, 538 aa)
  deamido-NAD(+) + NH4(+) + ATP = AMP + diphosphate + NAD(+) + H(+)
Not found in this genome: PncB (COG1488), NadR (COG1056), PncC (COG1546), NadR3 (COG3172)
